Organism: Bifidobacterium dolichotidis. Proteins placed by automatic annotation (unreviewed entries).

Member: phosphatidylglycerol--prolipoprotein diacylglyceryl transferase (EC 2.5.1.145). Genes: lgt (D2E26_0637, A0A430FT45)
  L-cysteinyl-[prolipoprotein] + a 1,2-diacyl-sn-glycero-3-phospho-(1'-sn-glycerol) = an S-1,2-diacyl-sn-glyceryl-L-cysteinyl-[prolipoprotein] + sn-glycerol 1-phosphate + H(+) [RHEA:56712]

Pathway: lipoprotein biosynthesis (diacylglyceryl transfer) (protein modification) in Bifidobacterium dolichotidis.
